Organism: Coprobacter fastidiosus JCM 33896, genome GCF_030296935.1 (Bacteroidota); 6 of 12 orthologous groups of one pathway present.

- RlmH, 23S rRNA pseudoU1915 N3-methylase RlmH (COG1576; EC 2.1.1.177): QUE35_RS04205 (WP_022600892.1, 157 aa)
  pseudouridine(1915) in 23S rRNA + S-adenosyl-L-methionine = N(3)-methylpseudouridine(1915) in 23S rRNA + S-adenosyl-L-homocysteine + H(+)
- RlmK, 23S rRNA G2069 N7-methylase RlmK or C1962 C5-methylase RlmI (COG1092; EC 2.1.1.264): QUE35_RS03850 (WP_022389791.1, 394 aa)
  guanosine(2069) in 23S rRNA + S-adenosyl-L-methionine = N(2)-methylguanosine(2069) in 23S rRNA + S-adenosyl-L-homocysteine + H(+)
- RlmL, 23S rRNA G2445 N2-methylase RlmL (COG0116; EC 2.1.1.173): QUE35_RS08915 (WP_022600020.1, 516 aa)
  guanosine(2445) in 23S rRNA + S-adenosyl-L-methionine = N(2)-methylguanosine(2445) in 23S rRNA + S-adenosyl-L-homocysteine + H(+)
- RlmN, 23S rRNA A2503 and tRNA A37 adenine C2-methylase RlmN (COG0820; EC 2.1.1.192): QUE35_RS12975 (WP_022599653.1, 345 aa)
  (1) adenosine(2503) in 23S rRNA + 2 reduced [2Fe-2S]-[ferredoxin] + 2 S-adenosyl-L-methionine = 2-methyladenosine(2503) in 23S rRNA + 5'-deoxyadenosine + L-methionine + 2 oxidized [2Fe-2S]-[ferredoxin] + S-adenosyl-L-homocysteine. (2) adenosine(37) in tRNA + 2 reduced [2Fe-2S]-[ferredoxin] + 2 S-adenosyl-L-methionine = 2-methyladenosine(37) in tRNA + 5'-deoxyadenosine + L-methionine + 2 oxidized [2Fe-2S]-[ferredoxin] + S-adenosyl-L-homocysteine
- RlhA, 23S rRNA C2501 and tRNA U34 5'-hydroxylation protein RlhA/YrrN/YrrO (COG0826): QUE35_RS09245 (WP_022600100.1, 420 aa), QUE35_RS12840 (WP_031258842.1, 606 aa)
- RluA, 23S rRNA- or tRNA-specific pseudouridine synthase RluA (COG0564; EC 5.4.99.28;EC 5.4.99.29): QUE35_RS01125 (WP_022599456.1, 229 aa), QUE35_RS04780 (WP_022602811.1, 309 aa), QUE35_RS11565 (WP_022600757.1, 356 aa)
  uridine(32) in tRNA = pseudouridine(32) in tRNA; uridine(746) in 23S rRNA = pseudouridine(746) in 23S rRNA
Not found in this genome: RlmE (COG0293), RlmF (COG3129), RlmJ (COG2961), RlmM (COG2933), MrnC (COG1939), YhaM (COG3481)

Pathway or system: 23S rRNA modification.
